Organism: Gimesia aquarii. Proteins placed by automatic annotation (unreviewed entries).

Member: UDP-glucose 4-epimerase (EC 5.1.3.2). Genes: galE (V202x_46230, A0A517X136)
  UDP-alpha-D-glucose = UDP-alpha-D-galactose [RHEA:22168]

Pathway: galactose metabolism (carbohydrate metabolism) in Gimesia aquarii.
